A KEGG organism pathway
Organism: Hymenobacter oligotrophus (Prokaryotes > Bacteria > Bacteroidota > Hymenobacter)
Genes are placed on KEGG's reference pathway by orthology. The organism may not use every step.

Genes
  htpG (D3Y59_14805): molecular chaperone HtpG [K04079]
  D3Y59_13020: Hsp20/alpha crystallin family protein [K13993]
  D3Y59_16410: Hsp20/alpha crystallin family protein [K13993]

Name of this pathway: Protein processing in endoplasmic reticulum - Hymenobacter oligotrophus
KEGG pathway hyh04141
Class: Genetic Information Processing > Folding, sorting and degradation

The endoplasmic reticulum (ER) is a subcellular organelle where proteins are folded with the help of lumenal chaperones. Newly synthesized peptides enter the ER via the sec61 pore and are glycosylated. Correctly folded proteins are packaged into transport vesicles that shuttle them to the Golgi complex. Misfolded proteins are retained within the ER lumen in complex with molecular chaperones. Proteins that are terminally misfolded bind to BiP and are directed toward degradation through the proteasome in a process called ER-associated degradation (ERAD). Accumulation of misfolded proteins in the ER causes ER stress and activates a signaling pathway called the unfolded protein response (UPR). In certain severe situations, however, the protective mechanisms activated by the UPR are not sufficient to restore normal ER function and cells die by apoptosis.
